Organism: Pukyongiella litopenaei SH-1, genome GCF_003008555.2 (Alphaproteobacteria); 4 of 9 orthologous groups of one pathway present.

- UbiA, 4-hydroxybenzoate polyprenyltransferase (COG0382; EC 2.5.1.39): C6Y53_RS12160 (WP_106472663.1, 324 aa)
  an all-trans-polyprenyl diphosphate + 4-hydroxybenzoate = a 4-hydroxy-3-(all-trans-polyprenyl)benzoate + diphosphate
- UbiH, 2-polyprenyl-6-methoxyphenol hydroxylase (COG0654; EC 1.14.13.240): C6Y53_RS03570 (WP_106471169.1, 545 aa), C6Y53_RS03910 (WP_106471229.1, 642 aa), C6Y53_RS04980 (WP_106471428.1, 781 aa), C6Y53_RS05305 (WP_106471485.1, 407 aa), C6Y53_RS14680 (WP_106473108.1, 422 aa), C6Y53_RS15860 (WP_106473326.1, 398 aa), C6Y53_RS16145 (WP_106473380.1, 389 aa), C6Y53_RS16420 (WP_106473430.1, 389 aa)
  a 2-(all-trans-polyprenyl)phenol + NADPH + O2 + H(+) = a 3-(all-trans-polyprenyl)benzene-1,2-diol + NADP(+) + H2O
- AarF, Probable protein kinase of UbiI (COG0661): C6Y53_RS08450 (WP_106472037.1, 507 aa)
- UbiG, 2-polyprenyl-6-hydroxyphenol methylase (COG2227; EC 2.1.1.222): C6Y53_RS01895 (WP_106470886.1, 199 aa), C6Y53_RS09370 (WP_106472194.1, 249 aa), C6Y53_RS14035 (WP_106472992.1, 294 aa)
  a 3-(all-trans-polyprenyl)benzene-1,2-diol + S-adenosyl-L-methionine = a 2-methoxy-6-(all-trans-polyprenyl)phenol + S-adenosyl-L-homocysteine + H(+)
Not found in this genome: UbiC (COG3161), UbiD (COG0043), UbiX (COG0163), COQ7 (COG2941), COQ4 (COG5031)

Pathway or system: Ubiquinone biosynthesis.
